DTDP-L-rhamnose biosynthesis in Tautonia plasticadhaerens

Class: Carbohydrate biosynthesis. Proteins placed by automatic annotation (unreviewed entries).

Member: dTDP-4-dehydrorhamnose 3,5-epimerase (EC 5.1.3.13). Genes: rfbC (ElP_09510, A0A518GWZ1)
  dTDP-4-dehydro-6-deoxy-alpha-D-glucose = dTDP-4-dehydro-beta-L-rhamnose [RHEA:16969]
Member: dTDP-4-dehydrorhamnose reductase (EC 1.1.1.133). Genes: rfbD_1 (ElP_44910, A0A518H6V3), rfbD_2 (ElP_62150, A0A518HBN1)
  dTDP-beta-L-rhamnose + NADP(+) = dTDP-4-dehydro-beta-L-rhamnose + NADPH + H(+) [RHEA:21796]
